Organism: Gardnerella vaginalis. Proteins placed by automatic annotation (unreviewed entries).

Sub-pathway: UMP from uracil
Step 1 of 1: uracil phosphoribosyltransferase (EC 2.4.2.9). Genes: upp (AXE76_05620, A0A3E1IRK1)
  UMP + diphosphate = 5-phospho-alpha-D-ribose 1-diphosphate + uracil [RHEA:13017]

Pathway: UMP biosynthesis via salvage pathway (pyrimidine metabolism) in Gardnerella vaginalis.
